A KEGG organism pathway
Organism: Psychrobacillus psychrodurans (Prokaryotes > Bacteria > Bacilli > Psychrobacillus)
Projected from a reference pathway through KEGG orthologs, so not all of it need apply to this organism.

[Reaction sequence 1]
1. Acetyl-CoA <=> Acetyl phosphate. Acetyl-CoA + Orthophosphate <=> CoA + Acetyl phosphate (R00230, EC 2.3.1.8). Catalysed by phosphate acetyltransferase: pta (ACQCPR_03230).
2. Acetyl phosphate <=> Acetate. ATP + Acetate <=> ADP + Acetyl phosphate (R00315, EC 2.7.2.1). Catalysed by acetate kinase: ACQCPR_12350.

[Further reactions]
  L-Glutamate => 2-Oxoglutarate. L-Glutamate + NAD+ + H2O <=> 2-Oxoglutarate + Ammonia + NADH + H+ (R00243, EC 1.4.1.2). Catalysed by glutamate dehydrogenase: ACQCPR_13040.
  Taurine => 5-L-Glutamyl-taurine. (5-L-Glutamyl)-peptide + Taurine <=> Peptide + 5-L-Glutamyl-taurine (R01687, EC 2.3.2.2). Catalysed by gamma-glutamyltranspeptidase / glutathione hydrolase: ggt (ACQCPR_18785).
  L-Alanine <=> Pyruvate. L-Alanine + NAD+ + H2O <=> Pyruvate + Ammonia + NADH + H+ (R00396, EC 1.4.1.1). Catalysed by alanine dehydrogenase: ald (ACQCPR_12335).

Name of this pathway: Taurine and hypotaurine metabolism - Psychrobacillus psychrodurans
KEGG pathway ppsn00430
Class: Metabolism > Metabolism of other amino acids

[Modules complete in this genome]
  Phosphate acetyltransferase-acetate kinase pathway, acetyl-CoA => acetate (M00579)
